One subsystem of EMBL GEMs Paenibacillus algorifonticola XJ259, a genome-scale metabolic model of Paenibacillus algorifonticola XJ259: 24 reactions and 34 genes.
The model file names no subsystems; reactions are grouped by the subsystem or pathway that their identifiers have in BiGG, VMH, KEGG or MetaCyc, so a group may be only a fragment of its pathway.

- Ethanol + NADP+ ⇌ Acetaldehyde + H+ + NADPH in the cytosol. Alcohol dehydrogenase (ethanol, NADP) (EC 1.1.1.1, 1.1.1.184, 1.1.1.2), encoded by WP_046231718.1.
- D-Glycerate 2-phosphate ⇌ H2O + Phosphoenolpyruvate in the cytosol. Enolase (EC 4.2.1.11), encoded by WP_046234101.1.
- ADP + H+ + Phosphoenolpyruvate → ATP + Pyruvate in the cytosol. Pyruvate kinase (EC 2.7.1.40), encoded by WP_046228779.1 or WP_046229163.1 or WP_046229436.1.
- L-Lactate + NAD+ ⇌ H+ + NADH + Pyruvate in the cytosol. L-lactate dehydrogenase (EC 1.1.1.27), encoded by WP_046231238.1.
- CoA + NAD+ + Pyruvate → Acetyl-CoA + CO2 + NADH in the cytosol. Pyruvate dehydrogenase (EC 2.3.1.12), encoded by (WP_046232584.1 and WP_046232585.1 and WP_046232586.1) or (WP_046232583.1 and WP_046232584.1 and WP_046232585.1 and WP_046232586.1).
- ATP + H2O + Pyruvate → AMP + 2 H+ + Phosphoenolpyruvate + Phosphate in the cytosol. Phosphoenolpyruvate synthase (EC 2.7.9.2), encoded by WP_046230157.1.
- D-Glucose 1-phosphate + H2O → D-Glucose + Phosphate in the periplasm. Glucose-1-phosphatase (EC 3.1.3.10), encoded by WP_046229285.1.
- NAD+ + Dihydrolipolprotein → H+ + NADH + Lipoylprotein in the cytosol. Glycine-cleavage complex (EC 1.8.1.4), encoded by WP_046232586.1.
- GTP + Oxaloacetate → CO2 + GDP + Phosphoenolpyruvate in the cytosol. PEPCK re (EC 4.1.1.32), encoded by WP_046234342.1.
- D-Glycerate 2-phosphate ⇌ 3-Phospho-D-glycerate in the cytosol. Phosphoglycerate mutase (EC 5.4.2.12), encoded by WP_046230153.1 or WP_046232061.1 or WP_046233175.1 or WP_046234425.1.
- D-Fructose 1,6-bisphosphate ⇌ Dihydroxyacetone phosphate + Glyceraldehyde 3-phosphate in the cytosol. Fructose-bisphosphate aldolase (EC 4.1.2.13), encoded by WP_046231792.1.
- Dihydroxyacetone phosphate ⇌ Glyceraldehyde 3-phosphate in the cytosol. Triose-phosphate isomerase (EC 5.3.1.1), encoded by WP_046234103.1.
- Glyceraldehyde 3-phosphate + NAD+ + Phosphate ⇌ 3-Phospho-D-glyceroyl phosphate + H+ + NADH in the cytosol. Glyceraldehyde-3-phosphate dehydrogenase (EC 1.2.1.59), encoded by WP_046234105.1 or WP_046234340.1.
- 3-Phospho-D-glyceroyl phosphate + H+ + NADPH → Glyceraldehyde 3-phosphate + NADP+ + Phosphate in the cytosol. Glyceraldehyde-3-phosphate dehydrogenase (NAD(P)+) (phosphorylating) (EC 1.2.1.59), encoded by WP_046234340.1.
- D-Fructose 1,6-bisphosphate + H2O → D-Fructose 6-phosphate + Phosphate in the cytosol. Fructose-bisphosphatase (EC 3.1.3.11), encoded by WP_046233381.1.
- ATP + D-Fructose 6-phosphate → ADP + D-Fructose 1,6-bisphosphate + H+ in the cytosol. Phosphofructokinase (EC 2.7.1.11), encoded by WP_046229975.1.
- D-Glucose 6-phosphate ⇌ D-Fructose 6-phosphate in the cytosol. Glucose-6-phosphate isomerase (EC 5.3.1.9), encoded by WP_046229778.1.
- D-Glucose 6-phosphate + H2O → D-Glucose + Phosphate in the cytosol. Glucose-6-phosphate phosphatase (EC 3.1.3.9), encoded by WP_046230023.1.
- ATP + D-Glucose → ADP + D-Glucose 6-phosphate + H+ in the cytosol. Hexokinase (D-glucose:ATP) (EC 2.7.1.2), encoded by WP_046229007.1 or WP_046229621.1 or WP_046234112.1.
- Glycogen → Branching glycogen in the cytosol. 1,4-alpha-glucan branching enzyme (glycogen -> bglycogen) (EC 2.4.1.18), encoded by WP_046233590.1.
- Branching glycogen → Glycogen in the cytosol. Glycogen debranching enzyme (bglycogen -> glycogen) (EC 2.4.1.18), no gene assigned.
- Glycogen + Phosphate → D-Glucose 1-phosphate in the cytosol. Glycogen phosphorylase, encoded by WP_046233590.1.
- ATP + D-Glucose 1-phosphate + H+ → ADPglucose + Diphosphate in the cytosol. Glucose-1-phosphate adenylyltransferase (EC 2.7.7.27), encoded by WP_046229285.1 or WP_046229887.1 or WP_046230292.1 or WP_046233612.1.
- ADPglucose → ADP + Glycogen + H+ in the cytosol. Glycogen synthase (ADPGlc) (EC 2.4.1.21), encoded by WP_046232076.1 or WP_046233618.1.

Genes: WP_046231718.1, WP_046234101.1, WP_046231792.1, WP_046233381.1, WP_046229285.1, WP_046230023.1, WP_046234105.1, WP_046234340.1, WP_046232586.1, WP_046233590.1, WP_046232076.1, WP_046233618.1, WP_046229887.1, WP_046230292.1, WP_046233612.1, WP_046229007.1, WP_046229621.1, WP_046234112.1, WP_046231238.1, WP_046232584.1, WP_046232585.1, WP_046232583.1, WP_046234342.1, WP_046229975.1, WP_046229778.1, WP_046230153.1, WP_046232061.1, WP_046233175.1, WP_046234425.1, WP_046230157.1, WP_046228779.1, WP_046229163.1, WP_046229436.1, WP_046234103.1

Subsystem: Glycolysis / Gluconeogenesis